# RNA processing > RNA modification > tRNA methylation > TRM11-TRM112 tRNA guanosine-methyltransferase complex > component TRM11

Organism: Panicum hallii
Source: MapMan bin assignment (PLAZA 5.0)

Genes assigned to this bin (1):
- Pahal.1G266900

Identifier: 16.5.7.5.1
Parent bin: RNA processing > RNA modification > tRNA methylation > TRM11-TRM112 tRNA guanosine-methyltransferase complex
